Organism: Armillaria solidipes. Proteins placed by automatic annotation (unreviewed entries).

Sub-pathway: CO(2) and NH(3) from urea (urease route)
Step 1 of 1: urease (EC 3.5.1.5). Genes: ARMSODRAFT_958657 (A0A2H3BDC4)
  urea + 2 H2O + H(+) = hydrogencarbonate + 2 NH4(+) [RHEA:20557]

Pathway: urea degradation (nitrogen metabolism) in Armillaria solidipes.
